MapMan bin: Redox homeostasis > thiol-based redox regulation > peroxiredoxin activities > type-2 peroxiredoxin (PrxII)
Species: Hordeum vulgare
Database: MapMan bin assignment (PLAZA 5.0)
Identifier: 10.4.2.4
Parent bin: Redox homeostasis > thiol-based redox regulation > peroxiredoxin activities

Genes assigned to this bin (4):
Horvu_MOREX_3H01G244600 Horvu_MOREX_3H01G366000 Horvu_MOREX_6H01G229400 Horvu_MOREX_7H01G550500
